Organism: Galdieria sulphuraria
Source: MapMan bin assignment (Mercator4 X4, Ensembl Plants 39)

Genes assigned to this bin (1):
- Gasu_29460 (transcription initiation factor TFIID subunit D7)

MapMan bin: RNA biosynthesis > RNA polymerase II-dependent transcription > pre-initiation complex > TFIId basal transcription regulation complex > TAF9 component
Identifier: 15.3.2.3.9
Parent bin: RNA biosynthesis > RNA polymerase II-dependent transcription > pre-initiation complex > TFIId basal transcription regulation complex
